A KEGG organism pathway
Organism: Vagococcus lutrae (Prokaryotes > Bacteria > Bacilli > Vagococcus)
The steps and any description are KEGG's general ones. This genome's genes are matched to them by orthology.
Only part of this genome's gene assignments is listed here.

[Genes]
  M2919_01975: peptidylprolyl isomerase [K03767; EC 5.2.1.8]

The pathway described above: Viral life cycle - HIV-1 - Vagococcus lutrae
KEGG pathway vlu03250
Class: Genetic Information Processing > Information processing in viruses
